Transport and metabolism of PAPS

Organism: Drosophila melanogaster
Source: Reactome R-DME-174362; GO: 3'-phosphoadenosine 5'-phosphosulfate metabolic process (GO:0050427)

Inferred computationally, by protein orthology, from the curated human pathway; names of forms and residue numbers follow that pathway's proteins.

Parent pathway: Glycosaminoglycan metabolism

Evidence (PubMed): 13575436, 9771708, 9668121, 9576487

Steps in order:

Step 1. SLC26A11 imports SO4(2-) and H+ into cytosol
Equation: H+ [extracellular region] + SO4(2-) [extracellular region] → SO4(2-) [cytosol] + H+ [cytosol]
Enzyme or catalyst: Dmel\CG6928 [plasma membrane], sulfate transmembrane transporter activity
Where:
  SO4(2-) = sulfate
Evidence (PubMed): 12626430
Next: step 3

Step 2. SLC26A1,2 cotransport SO4(2-), anion from extracellular region to cytosol
Equation: SLC26A1,2 cargo [cytosol] + SO4(2-) [extracellular region] → SLC26A1,2 cargo [extracellular region] + SO4(2-) [cytosol]
Enzyme or catalyst: Prestin(1-701) [plasma membrane], sulfate transmembrane transporter activity
Where:
  SLC26A1,2 cargo = any of Cl-, HCO3-, oxalate, thiosulfate
  HCO3- = hydrogencarbonate
Evidence (PubMed): 23506885, 12759755, 12713736, 7923357, 8300633, 11241838
Follows, from another pathway: Na+-driven Cl-/HCO3- exchanger transport (in Bicarbonate transporters)
Next: step 3
Leads on, in another pathway, to: Na+-driven Cl-/HCO3- exchanger transport (in Bicarbonate transporters)

Step 3. Activation of inorganic sulfate forms APS
Equation: ATP + SO4(2-) + H+ → APS + PPi
Compartment: cytosol
Enzyme or catalyst: Papss, sulfate adenylyltransferase (ATP) activity (EC 2.7.7.4)
Where:
  APS = 5'-adenylyl sulfate(2-)
Evidence (PubMed): 9771708, 9668121, 9576487
Next: step 4
Leads on, in another pathway, to: PPA1 hydrolyzes pyrophosphate to orthophosphate (in Pyrophosphate hydrolysis)

Step 4. adenylyl sulfate (APS) + ATP => PAPS + ADP
Equation: ATP + APS → PAPS + ADP + H+
Compartment: cytosol
Enzyme or catalyst: Papss, adenylylsulfate kinase activity (EC 2.7.1.25)
Where:
  PAPS = 3'-phosphonato-5'-adenylyl sulfate(4-)
Evidence (PubMed): 9771708, 9668121, 9576487
Next: step 5
Leads on, in another pathway, to: p-nitrophenol + PAPS => p-nitrophenol sulfate + PAP (in Cytosolic sulfonation of small molecules); 3,5,3'-triiodothyronine + PAPS => 3,5,3'-triiodothyronine 4-sulfate + PAP (in Cytosolic sulfonation of small molecules)

Step 5. SLC35B2,3 exchange cytosolic PAPS with Golgi PAP
Equation: PAP [Golgi lumen] + PAPS [cytosol] → PAPS [Golgi lumen] + PAP [cytosol]
Enzyme or catalyst: PAPST1,2 [Golgi membrane], 3'-phosphoadenosine 5'-phosphosulfate transmembrane transporter activity
Where:
  PAP = adenosine 3',5'-bismonophosphate(4-)
  PAPST1,2 = any of sll, Papst2
Evidence (PubMed): 8619989, 35325049, 12716889, 16492677
Leads on, in another pathway, to: HS3ST1 sulfates GlcN at C3 in heparan sulfate (in HS-GAG biosynthesis); Sulfation of GlcNAc residues on Keratan-PG forms KSPG (in Keratan sulfate biosynthesis); HS2ST1 trimer sulfates IdoA at C2 in heparan sulfate (in HS-GAG biosynthesis); HS6STs sulfate GlcN at C6 in heparan sulfate/heparin (in HS-GAG biosynthesis); CHST1 transfers sulfate to Gal on keratan chain (in Keratan sulfate biosynthesis); CHST4 transfers SO4(2-) from PAPS to Core 2 mucins (in O-linked glycosylation of mucins); HS3ST2-6 sulfate GlcN at C3 in heparan sulfate (in HS-GAG biosynthesis); CHST11,12,13,9 transfer sulfate to (4-)GalNAc (in CS-GAG biosynthesis); CHST10 sulfates matriglycan chain (in Matriglycan biosynthesis on DAG1); Chondroitin can be sulfated on position 6 of GalNAc by CHST3,7 (in CS-GAG biosynthesis); NDST1-4 can sulfate a glucosamine residue in heparan to form heparan sulfate (HS) (in HS-GAG biosynthesis); Dermatan sulfate can be further sulfated on position 2 of iduronate (in DS-GAG biosynthesis)

Participating genes (5): CG6928, Papss, Papst2, Prestin, sll